Protein glycosylation in Gallus gallus

Class: Protein modification. Proteins placed by automatic annotation (unreviewed entries).

Member: glycoprotein 6-alpha-L-fucosyltransferase (EC 2.4.1.68). Genes: RCJMB04_33g10 (Q5ZHT6), fut8 (Q659W9)
  N(4)-{beta-D-GlcNAc-(1->2)-alpha-D-Man-(1->3)-[beta-D-GlcNAc-(1->2)-alpha-D-Man-(1->6)]-beta-D-Man-(1->4)-beta-D-GlcNAc-(1->4)-beta-D-GlcNAc}-L-asparaginyl-[protein] + GDP-beta-L-fucose = an N(4)-{beta-D-GlcNAc-(1->2)-alpha-D-Man-(1->3)-[beta-D-GlcNAc-(1->2)-alpha-D-Man-(1->6)]-beta-D-Man-(1->4)-beta-D-GlcNAc-(1->4)-[alpha-L-Fuc-(1->6)]-beta-D-GlcNAc}-L-asparaginyl-[protein] + GDP + H(+) [RHEA:12985]
Member: xylosylprotein 4-beta-galactosyltransferase (EC 2.4.1.133). Genes: B4GAL-T7 (Q2HPN7)
  3-O-(beta-D-xylosyl)-L-seryl-[protein] + UDP-alpha-D-galactose = 3-O-(beta-D-galactosyl-(1->4)-beta-D-xylosyl)-L-seryl-[protein] + UDP + H(+) [RHEA:15297]
Member: N-acetyllactosamine synthase (EC 2.4.1.90). Genes: CKII (Q92073), CKI (Q92074)
  N-acetyl-D-glucosamine + UDP-alpha-D-galactose = beta-D-galactosyl-(1->4)-N-acetyl-D-glucosamine + UDP + H(+) [RHEA:17745]
Member: dolichyl-diphosphooligosaccharide--protein glycotransferase (EC 2.4.99.18). Genes: RCJMB04_8n14 (Q5ZKX0), RCJMB04_6o16 (Q5ZLA7)
  a di-trans,poly-cis-dolichyl diphosphooligosaccharide + L-asparaginyl-[protein] = N(4)-(oligosaccharide-(1->4)-N-acetyl-beta-D-glucosaminyl-(1->4)-N-acetyl-beta-D-glucosaminyl)-L-asparaginyl-[protein] + a di-trans,poly-cis-dolichyl diphosphate + H(+) [RHEA:22980]
Member: galactosylgalactosylxylosylprotein 3-beta-glucuronosyltransferase (EC 2.4.1.135). Genes: B3GAT2 (Q5CAS7), b3gat1 (Q7T180), B3GAT1 (Q7T1E1), B3GAT3 (Q7T1E2), Q8AYG6, Q8AYG7
  3-O-(beta-D-galactosyl-(1->3)-beta-D-galactosyl-(1->4)-beta-D-xylosyl)-L-seryl-[protein] + UDP-alpha-D-glucuronate = 3-O-(beta-D-GlcA-(1->3)-beta-D-Gal-(1->3)-beta-D-Gal-(1->4)-beta-D-Xyl)-L-seryl-[protein] + UDP + H(+) [RHEA:24168]
Member: dolichyl-P-Man:Man7GlcNAc2-PP-dolichol alpha-1,6-mannosyltransferase (EC 2.4.1.260). Genes: RCJMB04_1n22 (Q5ZMJ2)
  an alpha-D-Man-(1->2)-alpha-D-Man-(1->2)-alpha-D-Man-(1->3)-[alpha-D-Man-(1->2)-alpha-D-Man-(1->3)-alpha-D-Man-(1->6)]-beta-D-Man-(1->4)-beta-D-GlcNAc-(1->4)-alpha-D-GlcNAc-diphospho-di-trans,poly-cis-dolichol + a di-trans,poly-cis-dolichyl beta-D-mannosyl phosphate = an alpha-D-Man-(1->2)-alpha-D-Man-(1->2)-alpha-D-Man-(1->3)-[alpha-D-Man-(1->2)-alpha-D-Man-(1->3)-[alpha-D-Man-(1->6)]-alpha-D-Man-(1->6)]-beta-D-Man-(1->4)-beta-D-GlcNAc-(1->4)-alpha-D-GlcNAc-diphospho-di-trans,poly-cis-dolichol + a di-trans,poly-cis-dolichyl phosphate + H(+) [RHEA:29535]
Member: glucosylceramide beta-1,4-galactosyltransferase (EC 2.4.1.274). Genes: RCJMB04_19h3 (Q5F3E5)
  a beta-D-glucosyl-(1<->1')-N-acylsphing-4-enine + UDP-alpha-D-galactose = a beta-D-Gal-(1->4)-beta-D-Glc-(1<->1)-Cer(d18:1(4E)) + UDP + H(+) [RHEA:31495]
Member: polypeptide N-acetylgalactosaminyltransferase (EC 2.4.1.41). Genes: RCJMB04_1b1 (Q5F4C7)
  L-threonyl-[protein] + UDP-N-acetyl-alpha-D-galactosamine = a 3-O-[N-acetyl-alpha-D-galactosaminyl]-L-threonyl-[protein] + UDP + H(+) [RHEA:52424]
  L-seryl-[protein] + UDP-N-acetyl-alpha-D-galactosamine = a 3-O-[N-acetyl-alpha-D-galactosaminyl]-L-seryl-[protein] + UDP + H(+) [RHEA:23956]
Member: dolichyl-phosphate-mannose--protein mannosyltransferase (EC 2.4.1.109). Genes: RCJMB04_13j5 (Q5ZK29)
  a di-trans,poly-cis-dolichyl beta-D-mannosyl phosphate + L-threonyl-[protein] = 3-O-(alpha-D-mannosyl)-L-threonyl-[protein] + a di-trans,poly-cis-dolichyl phosphate + H(+) [RHEA:53396]
  a di-trans,poly-cis-dolichyl beta-D-mannosyl phosphate + L-seryl-[protein] = 3-O-(alpha-D-mannosyl)-L-seryl-[protein] + a di-trans,poly-cis-dolichyl phosphate + H(+) [RHEA:17377]
Member: 4-galactosyl-N-acetylglucosaminide 3-alpha-L-fucosyltransferase (EC 2.4.1.152). Genes: CFT1 (Q98952)
  an N-acetyl-alpha-neuraminyl-(2->3)-beta-D-galactosyl-(1->4)-N-acetyl-beta-D-glucosaminyl derivative + GDP-beta-L-fucose = an alpha-Neu5Ac-(2->3)-beta-D-Gal-(1->4)-[alpha-L-Fuc-(1->3)]-beta-D-GlcNAc derivative + GDP + H(+) [RHEA:56076]
  a beta-D-galactosyl-(1->4)-N-acetyl-beta-D-glucosaminyl derivative + GDP-beta-L-fucose = a beta-D-galactosyl-(1->4)-[alpha-L-fucosyl-(1->3)]-N-acetyl-beta-D-glucosaminyl derivative + GDP + H(+) [RHEA:14257]
  an alpha-Neu5Ac-(2->3)-beta-D-Gal-(1->4)-beta-D-GlcNAc-(1->3)-beta-D-Gal-(1->4)-beta-D-GlcNAc derivative + GDP-beta-L-fucose = an alpha-Neu5Ac-(2->3)-beta-D-Gal-(1->4)-beta-D-GlcNAc-(1->3)-beta-D-Gal-(1->4)-[alpha-L-Fuc-(1->3)]-beta-D-GlcNAc derivative + GDP + H(+) [RHEA:68044]
  an alpha-Neu5Ac-(2->3)-beta-D-Gal-(1->4)-beta-D-GlcNAc6S derivative + GDP-beta-L-fucose = an alpha-Neu5Ac-(2->3)-beta-D-Gal-(1->4)-[alpha-L-Fuc-(1->3)]-beta-D-GlcNAc6S derivative + GDP + H(+) [RHEA:62004]
Member: peptide-O-fucosyltransferase (EC 2.4.1.221). Genes: RCJMB04_4e3 (Q5ZLZ9)
  L-seryl-[protein] + GDP-beta-L-fucose = 3-O-(alpha-L-fucosyl)-L-seryl-[protein] + GDP + H(+) [RHEA:63644]
  L-threonyl-[protein] + GDP-beta-L-fucose = 3-O-(alpha-L-fucosyl)-L-threonyl-[protein] + GDP + H(+) [RHEA:70491]
Member: peptide-O-fucosyltransferase (EC 2.4.1.221). Genes: POFUT1 (RCJMB04_15p12, Q8AWB4)
  L-threonyl-[protein] + GDP-beta-L-fucose = 3-O-(alpha-L-fucosyl)-L-threonyl-[protein] + GDP + H(+) [RHEA:70491]
  L-seryl-[protein] + GDP-beta-L-fucose = 3-O-(alpha-L-fucosyl)-L-seryl-[protein] + GDP + H(+) [RHEA:63644]
Other members. Genes: DAD1 (A2NR64), RCJMB04_17f16 (Q5ZJL1), RCJMB04_12c23 (Q5ZK98), RCJMB04_2o15 (Q5ZM80), Q7LZ60, Q9I898
